DNA replication in Chlamydia abortus S26/3

Class: Genetic information processing. Proteins placed by automatic annotation (unreviewed entries).

Member: ribonucleoside-diphosphate reductase (EC 1.17.4.1). Genes: CAB745 (Q5L5A0), CAB744 (Q5L5A1)
  a 2'-deoxyribonucleoside 5'-diphosphate + [thioredoxin]-disulfide + H2O = a ribonucleoside 5'-diphosphate + [thioredoxin]-dithiol [RHEA:23252]
